Protein processing in endoplasmic reticulum - Sphingobacterium spiritivorum
KEGG pathway sspi04141
Organism: Sphingobacterium spiritivorum (Prokaryotes > Bacteria > Bacteroidota > Sphingobacterium)
Derived from the reference map by orthology, which does not show that the pathway is active here.
Class: Genetic Information Processing > Folding, sorting and degradation

Genes
  htpG (I6J01_00475): molecular chaperone HtpG [K04079]
  I6J01_15380: HSP90 family protein [K04079]
  I6J01_01330: Hsp20/alpha crystallin family protein [K13993]
  I6J01_18015: Hsp20/alpha crystallin family protein [K13993]
